L-cysteine degradation III

Organism: Oryza sativa japonica Nipponbare
Source: RiceCyc 3.0 (computationally predicted pathway/genome database)

Steps:
1. α-ketoglutarate + L-cysteine => L-glutamate + 3-mercaptopyruvate (EC 2.6.1.3; CYSTEINE-AMINOTRANSFERASE-RXN)
   no enzyme is linked to this step in the database
2. hydrogen cyanide + 3-mercaptopyruvate => pyruvate + thiocyanate (EC 2.8.1.2; MERCAPYSTRANS-RXN)
   enzyme: 3-mercaptopyruvate sulfurtransferase, encoded by LOC_Os12g41500.1 (LOC_OS12G41500.1)

Genes (1): LOC_Os12g41500.1

Identifier: PWY-5329
Pathway class: Cysteine Degradation
Linked pathways: pyruvate -> pyruvate dehydrogenase complex
Expected taxonomic range: Mammalia
Evidence: computational
